Protein biosynthesis > organelle machinery > mitochondrial ribosome > small ribosomal subunit proteome > component mtRPS19
Miscanthus sinensis, MapMan bin assignment (PLAZA 5.0)

Identifier: 17.7.1.2.17
Parent bin: Protein biosynthesis > organelle machinery > mitochondrial ribosome > small ribosomal subunit proteome

Genes assigned to this bin (2):
- Misin02G155600
- Misin01G164700
